# TGF-beta signaling pathway - Herpailurus yagouaroundi (jaguarundi)
KEGG pathway pyu04350
Organism: Herpailurus yagouaroundi (jaguarundi) (Eukaryotes > Animals > Mammals > Carnivora)
The steps and any description are KEGG's general ones. This genome's genes are matched to them by orthology.
Class: Environmental Information Processing > Signal transduction

The transforming growth factor-beta (TGF-beta) family members, which include TGF-betas, activins and bone morphogenetic proteins (BMPs), are structurally related secreted cytokines found in species ranging from worms and insects to mammals. A wide spectrum of cellular functions such as proliferation, apoptosis, differentiation and migration are regulated by TGF-beta family members. TGF-beta family member binds to the Type II receptor and recruits Type I, whereby Type II receptor phosphorylates and activates Type I. The Type I receptor, in turn, phosphorylates receptor-activated Smads ( R-Smads: Smad1, Smad2, Smad3, Smad5, and Smad8). Once phosphorylated, R-Smads associate with the co-mediator Smad, Smad4, and the heteromeric complex then translocates into the nucleus. In the nucleus, Smad complexes activate specific genes through cooperative interactions with other DNA-binding and coactivator (or co-repressor) proteins.

Interactions and regulation (reference wiring, genes placed by orthology):
* Key: -> activation, -| inhibition, => induced expression, =| repressed expression, --- binding, -+- dissociation, ..> indirect effect, -/- lost interaction, ... state change.
* BMP2/BMP4/BMP6 -> BMPR1A/BMPR1B/ACVR1
* BMPR1A/BMPR1B/ACVR1 -> SMAD1/SMAD5/SMAD9 (phosphorylation)
* BMPR1A/BMPR1B/ACVR1 --- BMPR2/ACVR2A; the complex of HJV + NEO1
* INHBB -> BMPR1A/BMPR1B/ACVR1
* the complex of SMAD4 + SMAD1/SMAD5/SMAD9 => HAMP
* the complex of Fe3+ + 121033694 [TF]/121033695 [TF] -> TFRC
* TFRC -> the complex of TFR2 + HFE
* the complex of TFR2 + HFE --- HJV
* Fe3+ --- 121033694 [TF]/121033695 [TF]
* NEO1 --- HJV
* RGMA/RGMB --- BMPR1A/BMPR1B/ACVR1
* SMAD1/SMAD5/SMAD9 -> SMAD4
* HFE --- TFR2
* GREM2/GREM1 -| BMP2 group (BMP2, BMP4, BMP5, BMP6, BMP7, GDF5, GDF6, GDF7, AMH)
* BMP2 group -> BMPR2/AMHR2
* NBL1 -| BMP2 group
* CHRD -| BMP2 group
* BMP2/BMP4 -> BMPR1A/BMPR1B/ACVR1
* NOG -| BMP2 group
* BAMBI -| BMPR1A/BMPR1B/ACVR1
* the complex of SMAD4 + SMAD1/SMAD5/SMAD9 => ID1 group (ID1, ID2, ID3, ID4)
* MAPK3/MAPK1 -| SMAD1/SMAD5/SMAD9; SMAD2/SMAD3
* SMAD2/SMAD3 -> SMAD4
* TMEM53 -| SMAD1/SMAD5/SMAD9
* LEMD3 -| SMAD1/SMAD5/SMAD9; SMAD2/SMAD3
* THBS1 -| LTBP1
* LTBP1 -| TGFB1/TGFB2/TGFB3
* TGFB1/TGFB2/TGFB3 -> TGFBR2
* TGFBR2 -> RHOA; PPP2R1A group (PPP2R1A, PPP2R1B, PPP2CA, PPP2CB)
* PPP2R1A group -> RPS6KB2/RPS6KB1 (dephosphorylation)
* RHOA -> ROCK1
* DCN -| TGFB1/TGFB2/TGFB3
* IFNG -> SMAD6/SMAD7 (indirect effect)
* SMAD6/SMAD7 -| SMAD2/SMAD3; SMAD1/SMAD5/SMAD9
* SMAD6/SMAD7 --- SMURF2/SMURF1
* SMURF2/SMURF1 -| the complex of TGFBR2 + TGFBR1
* TNF -> SMAD6/SMAD7 (indirect effect)
* BAMBI -| TGFBR1
* TGFBR1 -> SMAD2/SMAD3 (phosphorylation)
* ZFYVE16/ZFYVE9 -+- SMAD2/SMAD3
* the complex of SMAD4 + SMAD2/SMAD3 -> the complex of TFDP1 + E2F5/E2F4 + RBL1
* the complex of TFDP1 + E2F5/E2F4 + RBL1 =| MYC
* MYC -| 121034524 [CDKN2B]
* the complex of SKP1 + CUL1 + RBX1 -| SMAD2/SMAD3
* SKI/121024248 [SKI] --- the complex of NCOR1 + SKIL + HDAC1/HDAC2 + SIN3A
* the complex of SKI/121024248 [SKI] + NCOR1 + SKIL + HDAC1/HDAC2 + SIN3A -| SMAD4
* FMOD -| TGFB1/TGFB2/TGFB3
* EMP3 --- TGFBR2
* LRRC32/NRROS -> TGFB1/TGFB2/TGFB3 (binding/association)
* TGIF1/TGIF2 -| SMAD2/SMAD3
* the complex of SP1 + CREBBP/EP300 => 121034524 [CDKN2B]
* FST -| INHBA group (INHBA, INHBB, INHBC, INHBE)
* INHBA group -> ACVR2A/ACVR2B
* INHBA group -| TGFB1/TGFB2/TGFB3; NODAL
* NODAL -> ACVR2A/ACVR2B
* IGSF1 -| ACVR1/ACVR1B
* ACVR1/ACVR1B -> SMAD2/SMAD3 (phosphorylation)
* BAMBI -| ACVR1/ACVR1B
* ACVR1B/ACVR1C -> SMAD2/SMAD3 (phosphorylation)
* the complex of SMAD4 + SMAD2/SMAD3 => PITX2

Genes:
* SKP1 (121010703): S-phase kinase-associated protein 1 [K03094]
* PPP2CA (121010704): serine/threonine-protein phosphatase 2A catalytic subunit alpha isoform [K04382; EC 3.1.3.16]
* SMAD5 (121010738): mothers against decapentaplegic homolog 5 [K16790]
* RHOA (121011198): transforming protein RhoA [K04513]
* HAMP (121011578): hepcidin [K23106]
* RBL1 (121012230): retinoblastoma-like protein 1 isoform X1 [K04681]
* TGIF2 (121012242): homeobox protein TGIF2 [K19553]
* GDF5 (121012266): growth/differentiation factor 5 isoform X1 [K04664]
* ID1 (121012343): DNA-binding protein inhibitor ID-1 [K04680]
* BMP2 (121012472): bone morphogenetic protein 2 [K21283]
* RGMB (121012557): RGM domain family member B isoform X1 [K06847]
* SMAD9 (121012861): mothers against decapentaplegic homolog 9 isoform X1 [K16791]
* ZFYVE16 (121013822): zinc finger FYVE domain-containing protein 16 [K04679]
* BAMBI (121014670): BMP and activin membrane-bound inhibitor homolog [K10162]
* GREM2 (121015091): gremlin-2 isoform X1 [K23318]
* SMURF2 (121015285): E3 ubiquitin-protein ligase SMURF2 [K04678; EC 2.3.2.26]
* NCOR1 (121015844): nuclear receptor corepressor 1 isoform X1 [K04650]
* SMURF1 (121017436): E3 ubiquitin-protein ligase SMURF1 [K04678; EC 2.3.2.26]
* TFR2 (121017630): transferrin receptor protein 2 isoform X1 [K23910]
* ZFYVE9 (121017659): zinc finger FYVE domain-containing protein 9 [K04679]
* TGFB1 (121018482): transforming growth factor beta-1 proprotein isoform X1 [K13375]
* EMP3 (121018714): epithelial membrane protein 3 [K26257]
* PPP2R1A (121018940): serine/threonine-protein phosphatase 2A 65 kDa regulatory subunit A alpha isoform [K03456]
* SKI (121019422): ski oncogene [K26503]
* CREBBP (121019602): E1A/CREB-binding protein [K04498; EC 2.3.1.48]
* BMP7 (121019893): bone morphogenetic protein 7 isoform X1 [K16621]
* ID4 (121020297): DNA-binding protein inhibitor ID-4 [K17695]
* HFE (121020319): hereditary hemochromatosis protein isoform X1 [K26535]
* BMP6 (121020511): bone morphogenetic protein 6 [K16620]
* TGFB2 (121020862): transforming growth factor beta-2 proprotein isoform X1 [K13376]
* AMH (121021387): muellerian-inhibiting factor [K04665]
* FMOD (121021578): fibromodulin [K08121]
* HJV (121021825): hemojuvelin isoform X1 [K23100]
* NBL1 (121022205): neuroblastoma suppressor of tumorigenicity 1 [K19558]
* MAPK3 (121022226): mitogen-activated protein kinase 3 [K04371; EC 2.7.11.24]
* TNF (121022312): tumor necrosis factor [K03156]
* MAPK1 (121023018): mitogen-activated protein kinase 1 [K04371; EC 2.7.11.24]
* ID3 (121023040): DNA-binding protein inhibitor ID-3 [K17694]
* RPS6KB2 (121023683): ribosomal protein S6 kinase beta-2 isoform X1 [K04688; EC 2.7.11.1]
* 121024248: Ski oncogene [K26503]
* GDF7 (121024497): growth/differentiation factor 7 [K20013]
* HDAC1 (121025405): histone deacetylase 1 isoform X1 [K06067; EC 3.5.1.98]
* IGSF1 (121025542): immunoglobulin superfamily member 1 [K26168]
* TMEM53 (121027010): transmembrane protein 53 isoform X1 [K28359]
* CUL1 (121028153): cullin-1 isoform X1 [K03347]
* INHBA (121028933): inhibin beta A chain [K04667]
* SMAD1 (121028998): mothers against decapentaplegic homolog 1 [K04676]
* BMP5 (121029607): bone morphogenetic protein 5 [K04663]
* HDAC2 (121029931): histone deacetylase 2 isoform X1 [K06067; EC 3.5.1.98]
* INHBB (121030420): inhibin beta B chain [K22687]
* ACVR2A (121030536): activin receptor type-2A isoform X1 [K04670; EC 2.7.11.30]
* ACVR1C (121030588): activin receptor type-1C isoform X1 [K13568; EC 2.7.11.30]
* ACVR1 (121030589): activin receptor type-1 [K04675; EC 2.7.11.30]
* BMPR2 (121030926): bone morphogenetic protein receptor type-2 [K04671; EC 2.7.11.30]
* PITX2 (121030956): pituitary homeobox 2 isoform X1 [K04686]
* BMP4 (121031781): bone morphogenetic protein 4 isoform X1 [K04662]
* TGFB3 (121032078): transforming growth factor beta-3 proprotein isoform X1 [K13377]
* BMPR1B (121032188): bone morphogenetic protein receptor type-1B isoform X1 [K13578; EC 2.7.11.30]
* SMAD4 (121032920): mothers against decapentaplegic homolog 4 isoform X1 [K04501]
* SMAD7 (121032949): mothers against decapentaplegic homolog 7 isoform X1 [K19631]
* SMAD2 (121032957): mothers against decapentaplegic homolog 2 isoform X1 [K04500]
* ROCK1 (121033118): rho-associated protein kinase 1 isoform X1 [K04514; EC 2.7.11.39]
* TGIF1 (121033147): homeobox protein TGIF1 [K19383]
* ACVR2B (121033470): activin receptor type-2B isoform X1 [K13596; EC 2.7.11.30]
* TGFBR2 (121033562): TGF-beta receptor type-2 isoform X1 [K04388; EC 2.7.11.30]
* 121033694: serotransferrin-like [K14736]
* 121033695: inhibitor of carbonic anhydrase-like [K14736]
* SKIL (121033982): ski-like protein [K18499]
* CHRD (121034089): chordin isoform X1 [K04657]
* 121034524: cyclin-dependent kinase inhibitor 2B [K04685]
* TGFBR1 (121034732): TGF-beta receptor type-1 isoform X1 [K04674; EC 2.7.11.30]
* PPP2R1B (121035373): serine/threonine-protein phosphatase 2A 65 kDa regulatory subunit A beta isoform isoform X1 [K03456]
* TFRC (121036378): transferrin receptor protein 1 [K06503]
* NRROS (121036391): transforming growth factor beta activator LRRC33 isoform X1 [K26317]
* NODAL (121036743): nodal homolog [K04666]
* BMPR1A (121036894): bone morphogenetic protein receptor type-1A [K04673; EC 2.7.11.30]
* TFDP1 (121037673): transcription factor Dp-1 isoform X1 [K04683]
* E2F5 (121038039): transcription factor E2F5 isoform X1 [K04682]
* AMHR2 (121038482): LOW QUALITY PROTEIN: anti-Muellerian hormone type-2 receptor [K04672; EC 2.7.11.30]
* SP1 (121038490): transcription factor Sp1 [K04684]
* ACVR1B (121038552): activin receptor type-1B isoform X1 [K13567; EC 2.7.11.30]
* LRRC32 (121039316): transforming growth factor beta activator LRRC32 isoform X1 [K26316]
* PPP2CB (121039795): serine/threonine-protein phosphatase 2A catalytic subunit beta isoform [K04382; EC 3.1.3.16]
* EP300 (121040286): histone acetyltransferase p300 isoform X1 [K04498; EC 2.3.1.48]
* RBX1 (121040293): E3 ubiquitin-protein ligase RBX1 [K03868; EC 2.3.2.32]
* DCN (121040637): decorin [K04660]
* LEMD3 (121040808): inner nuclear membrane protein Man1 [K19410]
* INHBC (121040881): inhibin beta C chain [K22688]
* INHBE (121040882): inhibin beta E chain [K22689]
* IFNG (121041076): interferon gamma [K04687]
* GREM1 (121041452): gremlin-1 [K23318]
* THBS1 (121041482): thrombospondin-1 [K16857]
* FBN1 (121041667): fibrillin-1 [K06825]
* SMAD6 (121041871): mothers against decapentaplegic homolog 6 [K04677]
* SMAD3 (121041878): mothers against decapentaplegic homolog 3 isoform X1 [K23605]
* 121041939: thrombospondin type-1 domain-containing protein 4 [K23377]
* NEO1 (121041961): neogenin isoform X1 [K06766]
* SIN3A (121042011): paired amphipathic helix protein Sin3a isoform X1 [K11644]
* RGMA (121042448): repulsive guidance molecule A [K23096]
* GDF6 (121042729): growth/differentiation factor 6 [K20012]
* MYC (121042977): myc proto-oncogene protein [K04377]
* ID2 (121044065): DNA-binding protein inhibitor ID-2 [K17693]
* LTBP1 (121044328): latent-transforming growth factor beta-binding protein 1 isoform X1 [K19559]
* FST (121044498): follistatin isoform X1 [K04661]
* RPS6KB1 (121044690): ribosomal protein S6 kinase beta-1 isoform X1 [K04688; EC 2.7.11.1]
* NOG (121044752): noggin [K04658]
* E2F4 (121045446): transcription factor E2F4 [K04682]

Compounds on the reference map, across all species:
Fe3+

Related pathways:
* MAPK signaling pathway; Cell cycle; Ubiquitin mediated proteolysis; Apoptosis
